Pathway: Peroxisome - Richelia sinica
KEGG pathway rsin04146
Organism: Richelia sinica (Prokaryotes > Bacteria > Cyanobacteriota > Richelia)
The steps and any description are KEGG's general ones. This genome's genes are matched to them by orthology.
Only part of this genome's gene assignments is listed here.
Class: Cellular Processes > Transport and catabolism

Genes
B6N60_02779: isocitrate dehydrogenase [K00031; EC 1.1.1.42]
B6N60_05073: alanine-glyoxylate aminotransferase apoenzyme [K00830; EC 2.6.1.44, 2.6.1.45, 2.6.1.51]
B6N60_04679: hypothetical protein [K01897; EC 6.2.1.3]
B6N60_02523: superoxide dismutase [K04564; EC 1.15.1.1]
B6N60_03902: superoxide dismutase [K04564; EC 1.15.1.1]
